A KEGG organism pathway
Organism: Parathermosynechococcus lividus (Prokaryotes > Bacteria > Cyanobacteriota > Parathermosynechococcus)
Genes are placed on KEGG's reference pathway by orthology. The organism may not use every step.

Reactions
UDP-glucose <=> UDP-glucuronate. UDP-glucose + H2O + 2 NAD+ <=> UDP-glucuronate + 2 NADH + 2 H+ (R00286, EC 1.1.1.22). Catalysed by UDPglucose 6-dehydrogenase: BRW62_09675.
Xylitol <=> D-Xylulose. Xylitol + NAD+ <=> D-Xylulose + NADH + H+ (R01896, EC 1.1.1.14). Catalysed by L-iditol 2-dehydrogenase: BRW62_04610, BRW62_10855.
D-Ribulose 5-phosphate <=> D-Xylulose 5-phosphate (R01529, EC 5.1.3.1). Catalysed by ribulose-phosphate 3-epimerase: BRW62_11040.
D-Ribulose <=> D-Ribulose 5-phosphate. ATP + D-Ribulose <=> ADP + D-Ribulose 5-phosphate (R01526, EC 2.7.1.47). Catalysed by D-ribulokinase: BRW62_00535.

Name of this pathway: Pentose and glucuronate interconversions - Parathermosynechococcus lividus
KEGG pathway slw00040
Class: Metabolism > Carbohydrate metabolism
